Organism: Triticum timopheevii subsp. timopheevii

Inferred computationally, by protein orthology, from the curated rice pathway; names of forms and residue numbers follow that pathway's proteins.

Steps (the source gives no order; links and order are inferred where one step's product is used by another):

(1) beta-carotene [plastid stroma]->9-cis-beta-carotene [plastid stroma]
Reaction: beta-carotene → 9-cis-beta-carotene
Takes place in: plastid stroma
Enzyme or catalyst: Homologues of D27, cis-trans isomerase activity (EC 5.2)
Where:
  Homologues of D27 = any of Tritim_EIv0.3_1461880, Tritim_EIv0.3_1600210
Leads to: step 2

(2) 9-cis-beta-carotene [plastid stroma]->9-cis-10'-apo-beta-carotenal [plastid stroma]
Reaction: 9-cis-beta-carotene + O2 → 9-cis-10'-apo-beta-carotenal + beta-ionone
Takes place in: plastid stroma
Enzyme or catalyst: Homologues of CCD7 (D17/HDT1), oxidoreductase activity, acting on single donors with incorporation of molecular oxygen, incorporation of two atoms of oxygen (EC 1.13.11)
Where:
  Homologues of CCD7 (D17/HDT1) = any of Tritim_EIv0.3_0411650, Tritim_EIv0.3_0279370
Leads to: step 3

(3) 9-cis-10'-apo-beta-carotenal [plastid stroma]->(2E,4E,6E)-7-hydroxy-4-methylhepta-2,4,6-trienal [plastid stroma]
Reaction: 9-cis-10'-apo-beta-carotenal + 2 O2 → (2E,4E,6E)-7-hydroxy-4-methylhepta-2,4,6-trienal + carlactone
Takes place in: plastid stroma
Enzyme or catalyst: CCD8, oxidoreductase activity, acting on single donors with incorporation of molecular oxygen, incorporation of two atoms of oxygen (EC 1.13.11)
Where:
  CCD8 = any of Homologues of CCD8 (LOC_Os01g54270), Tritim_EIv0.3_0203400
  Homologues of CCD8 (LOC_Os01g54270) = any of Tritim_EIv0.3_0469960, Tritim_EIv0.3_0519320, Tritim_EIv0.3_0621440, Tritim_EIv0.3_0469940, Tritim_EIv0.3_0572840

(4) carlactone [cytosol]->strigolactone [cytosol]
Reaction: carlactone → strigolactone
Takes place in: cytosol
Enzyme or catalyst: MAX1-like, oxidoreductase activity, acting on paired donors, with incorporation or reduction of molecular oxygen, NAD(P)H as one donor, and incorporation of one atom of oxygen (EC 1.14.13)
Where:
  MAX1-like = any of Tritim_EIv0.3_0793020, Homologues of MAX1-like (LOC_Os02g12890)
  Homologues of MAX1-like (LOC_Os02g12890) = any of Tritim_EIv0.3_1200540, Tritim_EIv0.3_1309290

Participating genes (13): Tritim_EIv0.3_0203400, Tritim_EIv0.3_0279370, Tritim_EIv0.3_0411650, Tritim_EIv0.3_0469940, Tritim_EIv0.3_0469960, Tritim_EIv0.3_0519320, Tritim_EIv0.3_0572840, Tritim_EIv0.3_0621440, Tritim_EIv0.3_0793020, Tritim_EIv0.3_1200540, Tritim_EIv0.3_1309290, Tritim_EIv0.3_1461880, Tritim_EIv0.3_1600210

Name of the pathway: Strigolactone biosynthesis
Plant Reactome R-TTI-5367729; GO: strigolactone biosynthetic process (GO:1901601)

Parent pathway: Hormone signaling, transport, and metabolism; Strigolactone signaling